One subsystem of EMBL GEMs Leptospira licerasiae serovar Varillal str VAR 010, a genome-scale metabolic model of Leptospira licerasiae serovar Varillal str VAR 010: 9 reactions and 8 genes.
The model file names no subsystems; reactions are grouped by the subsystem or pathway that their identifiers have in BiGG, VMH, KEGG or MetaCyc, so a group may be only a fragment of its pathway.

1. Glycolaldehyde dehydrogenase, EC 1.2.1.21
   Glycolaldehyde + H2O + NAD+ -> Glycolate + 2 H+ + NADH  (cytosol)
   Genes: WP_008595768.1

2. 2-amino-4-hydroxy-6-hydroxymethyldihydropteridine diphosphokinase
   ATP + 2 Amino 4 hydroxy 6 hydroxymethyl 7 8 dihydropteridine -> AMP + H+ + 2 Amino 4 hydroxy 6 hydroxymethyl 7 8 dihydropteridine diphosphate  (cytosol)
   Genes: WP_008589882.1

3. Dihydropteroate synthase, EC 2.5.1.15
   4-Aminobenzoate + 2 Amino 4 hydroxy 6 hydroxymethyl 7 8 dihydropteridine diphosphate -> Dihydropteroate + Diphosphate  (cytosol)
   Genes: WP_008591731.1

4. Methylenetetrahydrofolate dehydrogenase (NADP), EC 1.5.1.5
   5,10-Methylenetetrahydrofolate + NADP+ <-> 5,10-Methenyltetrahydrofolate + NADPH  (cytosol)
   Genes: WP_008590439.1

5. Methenyltetrahydrofolate cyclohydrolase, EC 3.5.4.9
   H2O + 5,10-Methenyltetrahydrofolate <-> 10-Formyltetrahydrofolate + H+  (cytosol)
   Genes: WP_008590439.1

6. Formyltetrahydrofolate deformylase, EC 3.5.1.10
   10-Formyltetrahydrofolate + H2O -> Formate + H+ + 5,6,7,8-Tetrahydrofolate  (cytosol)
   Genes: WP_008592512.1

7. Tetrahydrofolate aminomethyltransferase, EC 2.1.2.10
   H2O + 5,10-Methenyltetrahydrofolate -> 5-Formyltetrahydrofolate + H+  (cytosol)
   Genes: WP_008595570.1

8. 5 formethyltetrahydrofolate cyclo ligase, EC 6.3.3.2
   5-Formyltetrahydrofolate + ATP -> ADP + 5,10-Methenyltetrahydrofolate + Phosphate  (cytosol)
   Genes: WP_008593525.1

9. 5 10 methylenetetrahydrofolatereductase  NADPH, EC 1.5.1.20
   2 H+ + 5,10-Methylenetetrahydrofolate + NADPH -> 5-Methyltetrahydrofolate + NADP+  (cytosol)
   Genes: WP_008588788.1

Subsystem: Folate Metabolism